Organism: Spongiibacter nanhainus. Proteins placed by automatic annotation (unreviewed entries).

Sub-pathway: protoheme from protoporphyrin-IX
Step 1 of 1: protoporphyrin ferrochelatase (EC 4.98.1.1); coproporphyrin ferrochelatase (EC 4.99.1.9). Genes: hemH (I6N98_05070, A0A7T4R2Z5)
  heme b + 2 H(+) = protoporphyrin IX + Fe(2+) [RHEA:22584]
  Fe-coproporphyrin III + 2 H(+) = coproporphyrin III + Fe(2+) [RHEA:49572]

Not placed at a step:
Other members. Genes: I6N98_17860 (A0A7T4R0R7)

Pathway: protoheme biosynthesis (porphyrin-containing compound metabolism) in Spongiibacter nanhainus.
